A KEGG organism pathway
Organism: Latilactobacillus curvatus (Prokaryotes > Bacteria > Bacilli > Latilactobacillus)
The steps and any description are KEGG's general ones. This genome's genes are matched to them by orthology.

## Reactions
* 1D-myo-Inositol 3-phosphate => myo-Inositol. 1D-myo-Inositol 3-phosphate + H2O <=> myo-Inositol + Orthophosphate (R01187, EC 3.1.3.25). Catalysed by myo-inositol-1(or 4)-monophosphatase: FBA2_04235.
* Inositol 1-phosphate => myo-Inositol. Inositol 1-phosphate + H2O <=> myo-Inositol + Orthophosphate (R01185, EC 3.1.3.25). Catalysed by myo-inositol-1(or 4)-monophosphatase: FBA2_04235.
* Glycerone phosphate => D-Glyceraldehyde 3-phosphate. D-Glyceraldehyde 3-phosphate <=> Glycerone phosphate (R01015, EC 5.3.1.1). Catalysed by triosephosphate isomerase (TIM): FBA2_03180.
* myo-Inositol 4-phosphate => myo-Inositol. myo-Inositol 4-phosphate + H2O <=> myo-Inositol + Orthophosphate (R01186, EC 3.1.3.25). Catalysed by myo-inositol-1(or 4)-monophosphatase: FBA2_04235.

The pathway described above: Inositol phosphate metabolism - Latilactobacillus curvatus
KEGG pathway lcv00562
Class: Metabolism > Carbohydrate metabolism
